L-phenylalanine degradation in Flavobacterium zepuense

Class: Amino-acid degradation. Proteins placed by automatic annotation (unreviewed entries).

Other members. Genes: fahA (FMM05_14620, A0A552UYU5)
